AMP biosynthesis via de novo pathway in Tritonibacter aquimaris

Class: Purine metabolism. Proteins placed by automatic annotation (unreviewed entries).

Sub-pathway: AMP from IMP
Step 1 of 2: adenylosuccinate synthase (EC 6.3.4.4). Genes: purA (GG681_12075, A0A844AZG4)
  IMP + L-aspartate + GTP = N(6)-(1,2-dicarboxyethyl)-AMP + GDP + phosphate + 2 H(+) [RHEA:15753]
Step 2 of 2: adenylosuccinate lyase (EC 4.3.2.2). Genes: GG681_16800 (A0A844AXJ9)
  N(6)-(1,2-dicarboxyethyl)-AMP = fumarate + AMP [RHEA:16853]
  (2S)-2-[5-amino-1-(5-phospho-beta-D-ribosyl)imidazole-4-carboxamido]succinate = 5-amino-1-(5-phospho-beta-D-ribosyl)imidazole-4-carboxamide + fumarate [RHEA:23920]
